Urea cycle in Baudoinia panamericana UAMH 10762

Class: Nitrogen metabolism. Proteins placed by automatic annotation (unreviewed entries).

Sub-pathway: L-ornithine and urea from L-arginine
Step 1 of 1: arginase (EC 3.5.3.1). Genes: BAUCODRAFT_503751 (M2MW54)
  L-arginine + H2O = urea + L-ornithine [RHEA:20569]
